Fatty acid beta-oxidation in Bordetella genomosp. 11

Class: Lipid metabolism. Proteins placed by automatic annotation (unreviewed entries).

Member: 3-hydroxyacyl-CoA dehydrogenase (EC 1.1.1.35). Genes: CAL28_28165 (A0A261UNP4)
  a (3S)-3-hydroxyacyl-CoA + NAD(+) = a 3-oxoacyl-CoA + NADH + H(+) [RHEA:22432]
